Organism: Athene cunicularia. Proteins placed by automatic annotation (unreviewed entries).

Sub-pathway: succinyl-CoA from propanoyl-CoA
Step 1 of 3: propionyl-CoA carboxylase (EC 6.4.1.3). Genes: PCCA (A0A663MVN3)
  propanoyl-CoA + hydrogencarbonate + ATP = (S)-methylmalonyl-CoA + ADP + phosphate + H(+) [RHEA:23720]
  butanoyl-CoA + hydrogencarbonate + ATP = (2S)-ethylmalonyl-CoA + ADP + phosphate + H(+) [RHEA:59520]

Pathway: propanoyl-CoA degradation (metabolic intermediate metabolism) in Athene cunicularia.
